KIFC3: predicted functional interactions
Reactome functional interaction network. Organism: Homo sapiens.

KIFC3 has a predicted functional interaction (classifier score) with COG3 (0.89), DCTN2 (0.90), KIF11 (0.90), KIF14 (0.92), KIF20A (0.94), KIF23 (0.92), PLEKHA7 (0.94).